CMP-3-deoxy-D-manno-octulosonate biosynthesis in Roseitalea porphyridii

Class: Nucleotide-sugar biosynthesis. Proteins placed by automatic annotation (unreviewed entries).

Sub-pathway: CMP-3-deoxy-D-manno-octulosonate from 3-deoxy-D-manno-octulosonate and CTP
Step 1 of 1: 3-deoxy-manno-octulosonate cytidylyltransferase (EC 2.7.7.38). Genes: kdsB (E0E05_03380, A0A4P6UY72)
  3-deoxy-alpha-D-manno-oct-2-ulosonate + CTP = CMP-3-deoxy-beta-D-manno-octulosonate + diphosphate [RHEA:23448]
